Malonyl-CoA biosynthesis in Octodon degus

Class: Lipid metabolism. Proteins placed by automatic annotation (unreviewed entries).

Sub-pathway: malonyl-CoA from acetyl-CoA
Step 1 of 1: acetyl-CoA carboxylase (EC 6.4.1.2). Genes: Acacb (A0A6P3F0Z6), Acaca (A0A6P3FC95)
  hydrogencarbonate + acetyl-CoA + ATP = malonyl-CoA + ADP + phosphate + H(+) [RHEA:11308]
